Target: C2cd4a
Organism: Mus musculus (translated from human by orthology)
Evidence: text mining, prediction, high-throughput screens or automatic expansion of pathway diagrams; not curated as such by hand
Identifier: E9Q861

Text-mined or predicted regulation:
- Transcription factors without a cited paper, each regulates transcription of C2cd4a: Cebpa, Ctcf, Ets1, Fos, Foxa1, Gata2, Hnf4a, Mitf, Prdm14, Runx1, Sox2, Tfap2c, Tp53 [PAZAR, DoRothEA confidence D]; E2f1 [HOCOMOCO, PAZAR, DoRothEA confidence C]; Ep300, Gabpa, Jund, Max, Rad21 [ENCODE-distal]; Stat1 [JASPAR, PAZAR, DoRothEA confidence C]; Tcf4 [ENCODE-proximal]